L-valine biosynthesis in Pseudazoarcus pumilus

Class: Amino-acid biosynthesis. Proteins placed by automatic annotation (unreviewed entries).

Sub-pathway: L-valine from pyruvate
Step 1 of 4: acetolactate synthase (EC 2.2.1.6). Genes: ilvB (C0099_05475, A0A2I6S5A5), C0099_05470 (A0A2I6S5B1)
  2 pyruvate + H(+) = (2S)-2-acetolactate + CO2 [RHEA:25249]
Step 2 of 4: ketol-acid reductoisomerase (NADP(+)) (EC 1.1.1.86); ketol-acid reductoisomerase [NAD(P)(+)] (EC 1.1.1.383). Genes: ilvC (C0099_05465, A0A2I6S596)
  (2R)-2,3-dihydroxy-3-methylbutanoate + NADP(+) = (2S)-2-acetolactate + NADPH + H(+) [RHEA:22068]
  (2R,3R)-2,3-dihydroxy-3-methylpentanoate + NADP(+) = (S)-2-ethyl-2-hydroxy-3-oxobutanoate + NADPH + H(+) [RHEA:13493]
Step 3 of 4: dihydroxy-acid dehydratase (EC 4.2.1.9). Genes: ilvD (C0099_14850, A0A2I6SA22)
  (2R)-2,3-dihydroxy-3-methylbutanoate = 3-methyl-2-oxobutanoate + H2O [RHEA:24809]
  (2R,3R)-2,3-dihydroxy-3-methylpentanoate = (S)-3-methyl-2-oxopentanoate + H2O [RHEA:27694]
Step 4 of 4: branched-chain-amino-acid transaminase (EC 2.6.1.42). Genes: ilvE (C0099_06925, A0A2I6S5Z8)
  L-valine + 2-oxoglutarate = 3-methyl-2-oxobutanoate + L-glutamate [RHEA:24813]
  L-leucine + 2-oxoglutarate = 4-methyl-2-oxopentanoate + L-glutamate [RHEA:18321]
  L-isoleucine + 2-oxoglutarate = (S)-3-methyl-2-oxopentanoate + L-glutamate [RHEA:24801]
